# Drug metabolism - other enzymes - Gymnogyps californianus (California condor)
KEGG pathway gcl00983
Organism: Gymnogyps californianus (California condor) (Eukaryotes > Animals > Birds > Accipitriformes)
Projected from a reference pathway through KEGG orthologs, so not all of it need apply to this organism.
Class: Metabolism > Xenobiotics biodegradation and metabolism

Reactions
Capecitabine (JAN/USP/INN) => 5'-Deoxy-5-fluorocytidine. Capecitabine + H2O <=> 5'-Deoxy-5-fluorocytidine + 1-Pentanol + CO2 (R08220, EC 3.1.1.1). Catalysed by carboxylesterase 1: 127021063; carboxylesterase 2: 127021351.
5'-Deoxy-5-fluorocytidine => Doxifluridine (JP19/INN). 5'-Deoxy-5-fluorocytidine + H2O <=> 5'-Deoxy-5-fluorouridine + Ammonia (R08221, EC 3.5.4.5). Catalysed by cytidine deaminase: CDA (127024831); cytidine deaminase: CDADC1 (127025142).
Fluorouracil (JP19/USP/INN) => 5,6-Dihydro-5-fluorouracil. 5-FU + NADPH + H+ <=> 5,6-Dihydro-5-fluorouracil + NADP+ (R08226, EC 1.3.1.2). Catalysed by dihydropyrimidine dehydrogenase (NADP+): DPYD (127019091).
5,6-Dihydro-5-fluorouracil => alpha-Fluoro-beta-ureidopropionic acid. 5,6-Dihydro-5-fluorouracil + H2O <=> alpha-Fluoro-beta-ureidopropionic acid (R08227, EC 3.5.2.2). Catalysed by dihydropyrimidinase: DPYS (127012951).
alpha-Fluoro-beta-ureidopropionic acid => alpha-Fluoro-beta-alanine. alpha-Fluoro-beta-ureidopropionic acid + H2O <=> alpha-Fluoro-beta-alanine + CO2 + Ammonia (R08228, EC 3.5.1.6). Catalysed by beta-ureidopropionase: UPB1 (127023066).
Fluorouracil (JP19/USP/INN) <=> 5-Fluorouridine. 5-FU + alpha-D-Ribose 1-phosphate <=> 5-Fluorouridine + Orthophosphate (R08229, EC 2.4.2.3). Catalysed by uridine phosphorylase: UPP1 (127013269), UPP2 (127018596).
5-Fluorouridine => 5-Fluorouridine monophosphate. 5-Fluorouridine + ATP <=> 5-Fluorouridine monophosphate + ADP (R08232, EC 2.7.1.48). Catalysed by uridine kinase: UCK2 (127019337), UCKL1 (127023368), UCK1 (127023534).
5-Fluorouridine monophosphate => 5-Fluorouridine diphosphate. ATP + 5-Fluorouridine monophosphate <=> ADP + 5-Fluorouridine diphosphate (R11891, EC 2.7.4.14). Catalysed by UMP-CMP kinase: CMPK1 (127019333).
5-Fluorouridine diphosphate => 5-Fluorodeoxyuridine diphosphate. 5-Fluorodeoxyuridine diphosphate + Thioredoxin disulfide + H2O <=> 5-Fluorouridine diphosphate + Thioredoxin (R11893, EC 1.17.4.1). Catalysed by ribonucleoside-diphosphate reductase subunit M1: RRM1 (127025327); ribonucleoside-diphosphate reductase subunit M2: RRM2B (127013606), RRM2 (127015144).
5-Fluorodeoxyuridine diphosphate => 5-Fluorodeoxyuridine triphosphate. ATP + 5-Fluorodeoxyuridine diphosphate <=> ADP + 5-Fluorodeoxyuridine triphosphate (R11895, EC 2.7.4.6). Catalysed by nucleoside-diphosphate kinase: NME7 (127017531), 127022479, NME3 (127022481), 127023009, 127024069.
5-Fluorodeoxyuridine triphosphate => 5-Fluorodeoxyuridine monophosphate. 5-Fluorodeoxyuridine triphosphate + H2O <=> 5-Fluorodeoxyuridine monophosphate + Diphosphate (R11896, EC 3.6.1.23). Catalysed by dUTP diphosphatase: DUT (127020656).
5-Fluorodeoxyuridine monophosphate => 5-Fluorodeoxyuridine diphosphate. ATP + 5-Fluorodeoxyuridine monophosphate <=> ADP + 5-Fluorodeoxyuridine diphosphate (R11892, EC 2.7.4.14). Catalysed by UMP-CMP kinase: CMPK1.
5-Fluorouridine diphosphate => 5-Fluorouridine triphosphate. ATP + 5-Fluorouridine diphosphate <=> ADP + 5-Fluorouridine triphosphate (R11894, EC 2.7.4.6). Catalysed by nucleoside-diphosphate kinase: NME7, 127022479, NME3, 127023009, 127024069.
Floxuridine (USP/INN) => 5-Fluorodeoxyuridine monophosphate. 5-Fluorodeoxyuridine + ATP <=> 5-Fluorodeoxyuridine monophosphate + ADP (R08233, EC 2.7.1.21). Catalysed by thymidine kinase: TK2 (127021064).
Fluorouracil (JP19/USP/INN) => 5-Fluorouridine monophosphate. 5-FU + 5-Phospho-alpha-D-ribose 1-diphosphate <=> 5-Fluorouridine monophosphate + Diphosphate (R08231, EC 2.4.2.10). Catalysed by uridine monophosphate synthetase: UMPS (127018440).
Mercaptopurine (INN) => 6-Thiourate. 6-Mercaptopurine + 2 H2O + 2 Oxygen <=> 6-Thiourate + 2 Hydrogen peroxide (R08235, EC 1.17.3.2). Catalysed by xanthine dehydrogenase/oxidase: XDH (127014229).
Mercaptopurine (INN) => 6-Methylmercaptopurine. 6-Mercaptopurine + S-Adenosyl-L-methionine <=> 6-Methylmercaptopurine + S-Adenosyl-L-homocysteine (R08236, EC 2.1.1.67). Catalysed by thiopurine S-methyltransferase: TPMT (127013015).
6-Methylmercaptopurine => 6-Methylthiopurine 5'-monophosphate ribonucleotide. 6-Methylmercaptopurine + 5-Phospho-alpha-D-ribose 1-diphosphate <=> 6-Methylthiopurine 5'-monophosphate ribonucleotide + Diphosphate (R08238, EC 2.4.2.8). Catalysed by hypoxanthine phosphoribosyltransferase: HPRT1 (127019678), 127021049.
Mercaptopurine (INN) => 6-Thioinosine-5'-monophosphate. 6-Mercaptopurine + 5-Phospho-alpha-D-ribose 1-diphosphate <=> 6-Thioinosine-5'-monophosphate + Diphosphate (R08237, EC 2.4.2.8). Catalysed by hypoxanthine phosphoribosyltransferase: HPRT1, 127021049.
6-Thioinosine-5'-monophosphate => 6-Methylthiopurine 5'-monophosphate ribonucleotide. 6-Thioinosine-5'-monophosphate + S-Adenosyl-L-methionine <=> 6-Methylthiopurine 5'-monophosphate ribonucleotide + S-Adenosyl-L-homocysteine (R08239, EC 2.1.1.67). Catalysed by thiopurine S-methyltransferase: TPMT.
6-Thioinosine-5'-monophosphate => 6-Thioxanthine 5'-monophosphate. 6-Thioinosine-5'-monophosphate + NAD+ + H2O <=> 6-Thioxanthine 5'-monophosphate + NADH + H+ (R08240, EC 1.1.1.205). Catalysed by IMP dehydrogenase: IMPDH2 (127021768).
6-Thioxanthine 5'-monophosphate => 6-Thioguanosine monophosphate. 6-Thioxanthine 5'-monophosphate + ATP + L-Glutamine + H2O <=> 6-Thioguanosine monophosphate + AMP + Diphosphate + L-Glutamate (R08244, EC 6.3.5.2). Catalysed by GMP synthase (glutamine-hydrolysing): GMPS (127020077).
6-Thioguanosine monophosphate => 6-Methylthioguanosine monophosphate. 6-Thioguanosine monophosphate + S-Adenosyl-L-methionine <=> 6-Methylthioguanosine monophosphate + S-Adenosyl-L-homocysteine (R08246, EC 2.1.1.67). Catalysed by thiopurine S-methyltransferase: TPMT.
6-Mercaptopurine ribonucleoside triphosphate => 6-Thioinosine-5'-monophosphate. 6-Mercaptopurine ribonucleoside triphosphate + H2O <=> 6-Thioinosine-5'-monophosphate + Diphosphate (R08243, EC 3.6.1.66). Catalysed by XTP/dITP diphosphohydrolase: ITPA (127019193).
Tioguanine (INN) => 6-Thioguanosine monophosphate. Thioguanine + 5-Phospho-alpha-D-ribose 1-diphosphate <=> 6-Thioguanosine monophosphate + Diphosphate (R08245, EC 2.4.2.8). Catalysed by hypoxanthine phosphoribosyltransferase: HPRT1, 127021049.
Isoniazid (JP19/USP/INN) => N-Acetylisoniazid. Acetyl-CoA + Isoniazid <=> CoA + N-Acetylisoniazid (R08248, EC 2.3.1.5). Catalysed by arylamine N-acetyltransferase: 127021161, 127021236, 127021288.
N-Acetylisoniazid => Isonicotinic acid + Acetylhydrazine. N-Acetylisoniazid + H2O <=> Acetylhydrazine + Isonicotinic acid (R08249, EC 3.1.1.1). Catalysed by carboxylesterase 1: 127021063.
Acetylhydrazine => N,N'-Diacetylhydrazine. Acetyl-CoA + Acetylhydrazine <=> CoA + N,N'-Diacetylhydrazine (R08250, EC 2.3.1.5). Catalysed by arylamine N-acetyltransferase: 127021161, 127021236, 127021288.
Hydrazine => Acetylhydrazine. Acetyl-CoA + Hydrazine <=> CoA + Acetylhydrazine (R11902, EC 2.3.1.5). Catalysed by arylamine N-acetyltransferase: 127021161, 127021236, 127021288.
Hepatotoxins => R-S-Glutathione. Hepatotoxins + Glutathione <=> R-S-Glutathione (R11905, EC 2.5.1.18). Catalysed by glutathione S-transferase: 127015021, 127015024, 127015025, 127015026, MGST2 (127016152), GSTO1 (127017594), MGST3 (127018922), 127022777, 127022940, MGST1 (127023176), 127026116, 127026184.
Isoniazid (JP19/USP/INN) => Hydrazine + Isonicotinic acid. Isoniazid + H2O <=> Isonicotinic acid + Hydrazine (R08251, EC 3.1.1.1). Catalysed by carboxylesterase 1: 127021063.
Irinotecan (INN) => SN-38. Irinotecan + H2O <=> SN-38 + 1,4'-Bipiperidine-1'-carboxylic acid (R08255, EC 3.1.1.1). Catalysed by carboxylesterase 1: 127021063; carboxylesterase 2: 127021351.
SN-38 => SN38 glucuronide. SN-38 + UDP-glucuronate <=> SN38 glucuronide + UDP (R08259, EC 2.4.1.17). Catalysed by glucuronosyltransferase: 127016188, 127018364, 127018366, 127018368, 127018369, 127018370, 127018371, 127018735.
SN38 glucuronide => SN-38. SN38 glucuronide + H2O <=> SN-38 + D-Glucuronate (R08260, EC 3.2.1.31). Catalysed by beta-glucuronidase: GUSB (127024448).
NPC => SN-38. NPC + H2O <=> SN-38 + 4-Amino-1-piperidinecarboxylic acid (R08258, EC 3.1.1.1). Catalysed by carboxylesterase 1: 127021063; carboxylesterase 2: 127021351.
Isoniazid (JP19/USP/INN) => Isonicotinoyl radical. Isoniazid + Hydrogen peroxide <=> Isonicotinoyl radical + Diimine + 2 H2O (R11906, EC 1.11.2.2). Catalysed by myeloperoxidase: 127024572, 127024573.
